# RNA processing > pre-mRNA splicing > U2-type-intron-specific major spliceosome > U1 small nuclear ribonucleoprotein particle (snRNP) > accessory protein activities > pre-mRNA-processing protein (LUC7)

Organism: Zoysia japonica ssp. nagirizaki
Source: MapMan bin assignment (PLAZA 5.0)

Genes assigned to this bin (4):
- Zjn_sc00137.1.g00250.1.sm.mkhc
- Zjn_sc00001.1.g11580.1.am.mkhc
- Zjn_sc00014.1.g09790.1.sm.mkhc
- Zjn_sc00037.1.g02090.1.sm.mkhc

Identifier: 16.2.1.1.5.2
Parent bin: RNA processing > pre-mRNA splicing > U2-type-intron-specific major spliceosome > U1 small nuclear ribonucleoprotein particle (snRNP) > accessory protein activities
